One subsystem of EMBL GEMs Alicyclobacillus herbarius DSM 13609, a genome-scale metabolic model of Alicyclobacillus herbarius DSM 13609: 26 reactions and 28 genes.
The model file names no subsystems; reactions are grouped by the subsystem or pathway that their identifiers have in BiGG, VMH, KEGG or MetaCyc, so a group may be only a fragment of its pathway.

reaction | equation | compartment | EC | gene rule | PMID
Adenosylmethionine decarboxylase | S-Adenosyl-L-methionine + H+ → S-Adenosylmethioninamine + CO2 | cytosol | 4.1.1.50 | WP_026960785.1 | -
Spermidine synthase | S-Adenosylmethioninamine + Putrescine → 5-Methylthioadenosine + H+ + Spermidine | cytosol | 2.5.1.16 | WP_026961037.1 or WP_026962998.1 | -
5  methylthioadenosine phosphorylase | 5-Methylthioadenosine + Phosphate → Adenine + 5-Methylthio-5-deoxy-D-ribose 1-phosphate | cytosol | 2.4.2.28 | WP_026962487.1 | -
5-methylthioribose-1-phosphate isomerase | 5-Methylthio-5-deoxy-D-ribose 1-phosphate ⇌ 5-Methylthio-5-deoxy-D-ribulose 1-phosphate | cytosol | 5.3.1.23 | WP_026962486.1 | -
5-Methylthio-5-deoxy-D-ribulose 1-phosphate dehydratase | 5-Methylthio-5-deoxy-D-ribulose 1-phosphate → H2O + 2,3-diketo-5-methylthio-1-phosphopentane | cytosol | 4.2.1.109 | WP_051344133.1 | -
Carbamoyl-phosphate synthase (glutamine-hydrolysing) | 2 ATP + L-Glutamine + H2O + Bicarbonate → 2 ADP + Carbamoyl phosphate + L-Glutamate + 2 H+ + Phosphate | cytosol | 6.3.5.5 | WP_081411931.1 or (WP_026961685.1 and WP_081411932.1) | -
Ornithine carbamoyltransferase | Carbamoyl phosphate + Ornithine ⇌ L-Citrulline + H+ + Phosphate | cytosol | 2.1.3.3 | WP_081412183.1 | -
Argininosuccinate synthase | L-Aspartate + ATP + L-Citrulline → AMP + N(omega)-(L-Arginino)succinate + H+ + Diphosphate | cytosol | 6.3.4.5 | WP_051344330.1 | -
Argininosuccinate lyase | N(omega)-(L-Arginino)succinate ⇌ L-Arginine + Fumarate | cytosol | 4.3.2.1 | WP_026962919.1 | -
Arginine decarboxylase | L-Arginine + H+ → Agmatine + CO2 | cytosol | 4.1.1.19 | WP_026962416.1 | -
Agmatinase | Agmatine + H2O → Putrescine + Urea | cytosol | 3.5.3.11 | WP_051344348.1 | -
Putrescine Transaminase | 2-Oxoglutarate + Putrescine → 4-Aminobutanal + L-Glutamate | cytosol | 2.6.1.82 | - | -
Aminobutyraldehyde dehydrogenase | 4-Aminobutanal + H2O + NAD+ → 4-Aminobutanoate + 2 H+ + NADH | cytosol | 1.2.1.3 | WP_026961499.1 | -
4-aminobutyrate transaminase | 4-Aminobutanoate + 2-Oxoglutarate → L-Glutamate + Succinic semialdehyde | cytosol | 2.6.1.19 | WP_026961141.1 or WP_051344333.1 | -
N-acetylglutamate synthase | Acetyl-CoA + L-Glutamate → N-Acetyl-L-glutamate + CoA + H+ | cytosol | 2.3.1.1 | WP_026961180.1 or WP_051344332.1 | -
Acetylglutamate kinase | N-Acetyl-L-glutamate + ATP → N-Acetyl-L-glutamyl 5-phosphate + ADP | cytosol | 2.7.2.8 | WP_081412181.1 | -
N-acetyl-g-glutamyl-phosphate reductase | N-Acetyl-L-glutamate 5-semialdehyde + NADP+ + Phosphate ⇌ N-Acetyl-L-glutamyl 5-phosphate + H+ + NADPH | cytosol | 1.2.1.38 | WP_026962923.1 | -
Acetylornithine transaminase | N2-Acetyl-L-ornithine + 2-Oxoglutarate ⇌ N-Acetyl-L-glutamate 5-semialdehyde + L-Glutamate | cytosol | 2.6.1.11 | WP_051344333.1 | -
N-acetylornithine deacetylase | N-Acetyl-L-glutamate 5-semialdehyde + H2O → Acetate + L-Glutamate 5-semialdehyde | cytosol | - | - | -
L-glutamate 5-semialdehyde dehydratase (spontaneous) | L-Glutamate 5-semialdehyde → 1-Pyrroline-5-carboxylate + H+ + H2O | cytosol | - | none (spontaneous) | -
1-pyrroline-5-carboxylate dehydrogenase | 1-Pyrroline-5-carboxylate + 2 H2O + NAD+ → L-Glutamate + H+ + NADH | cytosol | 1.5.1.12 | WP_026961058.1 | -
2-keto-4-methylthiobutyrate transamination | L-Glutamate + 2-keto-4-methylthiobutyrate → 2-Oxoglutarate + L-Methionine | cytosol | 2.6.1.5, 2.6.1.57 | WP_026961573.1 | -
Ornithine transaminase | 2-Oxoglutarate + Ornithine → L-Glutamate + L-Glutamate 5-semialdehyde | cytosol | 2.6.1.13 | WP_035452794.1 or WP_051344333.1 | -
Pyrroline-5-carboxylate reductase | 1-Pyrroline-5-carboxylate + 2 H+ + NADPH → NADP+ + L-Proline | cytosol | 1.5.1.2 | WP_026962218.1 or WP_081412071.1 | -
Succinate-semialdehyde dehydrogenase (NAD) | H2O + NAD+ + Succinic semialdehyde → 2 H+ + NADH + Succinate | cytosol | 1.2.1.24 | WP_026961016.1 | -
Succinate-semialdehyde dehydrogenase (NADP) | H2O + NADP+ + Succinic semialdehyde → 2 H+ + NADPH + Succinate | cytosol | 1.2.1.79 | WP_026961016.1 or WP_026961238.1 | -

Subsystem: Arginine and proline metabolism